# Lipid metabolism > glycerolipid biosynthesis > phosphatidylethanolamine > mitochondrial phosphatidylserine decarboxylation pathway > membrane juxtaposition-dependent route > MICOS complex > component Mic10

Organism: Triticum aestivum
Source: MapMan bin assignment (PLAZA 5.0)

Genes assigned to this bin (3):
- TraesCS5D03G1145100
- LOC123087711 (uncharacterized LOC123087711)
- TraesCS5B03G1275300

Identifier: 5.2.4.3.2.1.2
Parent bin: Lipid metabolism > glycerolipid biosynthesis > phosphatidylethanolamine > mitochondrial phosphatidylserine decarboxylation pathway > membrane juxtaposition-dependent route > MICOS complex
